AMP biosynthesis via salvage pathway in Centropus bengalensis

Class: Purine metabolism. Proteins placed by automatic annotation (unreviewed entries).

Sub-pathway: AMP from adenine
Step 1 of 1: adenine phosphoribosyltransferase (EC 2.4.2.7). Genes: Aprt (CENBEN_R05279, A0A852LXA8)
  AMP + diphosphate = 5-phospho-alpha-D-ribose 1-diphosphate + adenine [RHEA:16609]

Sub-pathway: AMP from adenosine
Step 1 of 1: adenosine kinase (EC 2.7.1.20). Genes: Adk (CENBEN_R12521, A0A852M2I9)
  adenosine + ATP = AMP + ADP + H(+) [RHEA:20824]
